Clusters of the STRING functional association network
Organism: Cicer arietinum

Eukaryotic 43S preinitiation complex: LOC101497642, LOC101512588, LOC101493485, LOC101505889, LOC101495592, LOC101513922
Inositol biosynthetic process, and GDP-L-galactose/GDP-D-glucose phosphorylase: LOC101498330, LOC101510212, LOC101502853, LOC101495571, LOC101497835, LOC101498593, LOC101500912, LOC101498756, LOC101499706, LOC101496687
GDP-L-galactose/GDP-D-glucose phosphorylase, and Inositol monophosphate phosphatase activity: LOC101510212, LOC101502853, LOC101495571, LOC101497835, LOC101498593
Inositol biosynthetic process: LOC101498330, LOC101500912, LOC101498756, LOC101499706, LOC101496687
Sphingolipid metabolic process, and poly(A)-specific ribonuclease activity: LOC101512972, LOC101499291, LOC101494089, LOC101490839, LOC101504844, LOC101489150, LOC101505395, LOC101510976, LOC101499331, LOC101496501, LOC101492499, LOC101497038, LOC101497371, LOC101491960, LOC101514559, LOC101502547, LOC101498065, LOC101500541, LOC101500856, LOC101499378, LOC101502873, LOC101506970, LOC101493210, LOC101513807, LOC101490731, LOC101501399, LOC101512342, LOC101509350, LOC101515064, LOC101497254, LOC101495845, LOC101489824, LOC101495869, LOC101497398, LOC101491106, LOC101503216, LOC101500130
Sphingolipid metabolism, and Sphingosine N-acyltransferase activity: LOC101512972, LOC101499291, LOC101494089, LOC101490839, LOC101489150, LOC101505395, LOC101510976, LOC101499331, LOC101496501, LOC101497038, LOC101497371, LOC101491960, LOC101514559, LOC101502547, LOC101500541, LOC101500856, LOC101499378, LOC101502873, LOC101506970, LOC101493210, LOC101513807, LOC101501399, LOC101512342, LOC101509350, LOC101515064, LOC101495845, LOC101497398, LOC101500130
Sphingolipid metabolism: LOC101512972, LOC101499291, LOC101494089, LOC101490839, LOC101489150, LOC101510976, LOC101499331, LOC101496501, LOC101497038, LOC101497371, LOC101491960, LOC101514559, LOC101502547, LOC101500541, LOC101499378, LOC101506970, LOC101493210, LOC101513807, LOC101512342, LOC101515064, LOC101497398
Sphingolipid metabolism: LOC101512972, LOC101494089, LOC101490839, LOC101489150, LOC101510976, LOC101499331, LOC101514559, LOC101502547, LOC101500541, LOC101499378, LOC101506970, LOC101493210, LOC101513807, LOC101512342, LOC101515064, LOC101497398
Sphingolipid metabolism: LOC101512972, LOC101490839, LOC101489150, LOC101499331, LOC101514559, LOC101502547, LOC101499378, LOC101506970, LOC101493210, LOC101513807, LOC101512342
Alkaline ceramidase, plant, and Sphingolipid metabolism: LOC101512972, LOC101490839, LOC101489150, LOC101513807, LOC101512342
Beta-glucosidase GBA2-type, and Sphingolipid metabolism: LOC101499331, LOC101514559, LOC101499378, LOC101506970, LOC101493210
C-palmitoyltransferase activity, and Palmitoyltransferase complex: LOC101494089, LOC101510976, LOC101500541, LOC101515064, LOC101497398
poly(A)-specific ribonuclease activity, and Mitochondria-nucleus signaling pathway: LOC101498065, LOC101490731, LOC101497254, LOC101495869, LOC101491106
Mixed, incl. Aldo/keto reductase family, and D-isomer specific 2-hydroxyacid dehydrogenase, catalytic domain: LOC101511479, LOC101503441, LOC101493157, LOC101509700, LOC101500420, LOC101500090, LOC101500954, LOC101507914, LOC101501500, LOC101498072, LOC101496218, LOC101511991, LOC101500008, LOC101493855, LOC101505567, LOC101513304, LOC101498878, LOC101511603, LOC101492269, LOC101507464, LOC101490778, LOC101492163, LOC101491523, LOC101492833, LOC101492501, LOC101491831, LOC101513353, LOC101502430, LOC101515413, LOC101503177, LOC101506512, LOC105851200, LOC105851146, LOC101501253, LOC101492901, LOC105852872, LOC113785477, LOC113786989, LOC105852082, LOC101500806, LOC105852983, LOC113784078, LOC101501997, LOC101493536, LOC105851192, LOC113785435, LOC113783938, LOC101499322
Aldo/keto reductase family, and D-isomer specific 2-hydroxyacid dehydrogenase, catalytic domain: LOC101511479, LOC101503441, LOC101493157, LOC101509700, LOC101500420, LOC101500090, LOC101500954, LOC101507914, LOC101498072, LOC101496218, LOC101511991, LOC101500008, LOC101505567, LOC101513304, LOC101498878, LOC101511603, LOC101492269, LOC101507464, LOC101490778, LOC101492163, LOC101491523, LOC101492833, LOC101492501, LOC101491831, LOC101502430, LOC101503177, LOC101506512, LOC105851146, LOC101501253, LOC101492901, LOC105852872, LOC113785477, LOC113786989, LOC105852082, LOC105852983, LOC113784078, LOC101501997, LOC101493536, LOC105851192, LOC113785435, LOC113783938, LOC101499322
Aldo/keto reductase family, and D-isomer specific 2-hydroxyacid dehydrogenase, catalytic domain: LOC101511479, LOC101503441, LOC101509700, LOC101500090, LOC101500954, LOC101507914, LOC101498072, LOC101496218, LOC101500008, LOC101505567, LOC101513304, LOC101498878, LOC101511603, LOC101492269, LOC101507464, LOC101490778, LOC101492163, LOC101491523, LOC101492833, LOC101492501, LOC101491831, LOC101502430, LOC101503177, LOC105851146, LOC113786989, LOC105852082, LOC105852983, LOC101501997, LOC101493536, LOC105851192, LOC113785435, LOC113783938, LOC101499322
Aldo/keto reductase family, and Hydroxypyruvate reductase activity: LOC101511479, LOC101503441, LOC101509700, LOC101500090, LOC101500954, LOC101507914, LOC101498072, LOC101500008, LOC101505567, LOC101513304, LOC101498878, LOC101492269, LOC101490778, LOC101492163, LOC101491523, LOC101492833, LOC101491831, LOC101502430, LOC101503177, LOC105851146, LOC113786989, LOC105852983, LOC101501997, LOC101493536, LOC113785435, LOC113783938, LOC101499322
Aldo/keto reductase family, and Hydroxypyruvate reductase activity: LOC101511479, LOC101503441, LOC101509700, LOC101507914, LOC101498072, LOC101500008, LOC101505567, LOC101513304, LOC101498878, LOC101492269, LOC101490778, LOC101492163, LOC101491523, LOC101492833, LOC101502430, LOC101503177, LOC105851146, LOC105852983, LOC113785435, LOC113783938, LOC101499322
Aldo/keto reductase family, and Hydroxypyruvate reductase activity: LOC101511479, LOC101503441, LOC101507914, LOC101513304, LOC101498878, LOC101491523, LOC101492833, LOC101502430, LOC101503177, LOC105851146, LOC113783938, LOC101499322
Aldo/keto reductase family: LOC101511479, LOC101503441, LOC101507914, LOC101513304, LOC101498878, LOC101491523, LOC101502430
Mixed, incl. Formate dehydrogenase (NAD+) activity, and Aldo-keto reductase family 4A/B: LOC101509700, LOC101498072, LOC101500008, LOC101505567, LOC101492163, LOC105852983
GMC oxidoreductase, and Aldo-keto reductase: LOC101493157, LOC101506512, LOC101492901, LOC105852872, LOC113785477
Mixed, incl. Medium-chain dehydrogenase/reductase, and NADPH-dependent FMN reductase-like: LOC101502378, LOC101489655, LOC101489981, LOC101509447, LOC101494103, LOC101503014, LOC101508403, LOC101511274, LOC101505728, LOC101497679, LOC101512362, LOC101515185, LOC101499159, LOC101499884, LOC101490400, LOC101492655, LOC101497304, LOC101503757, LOC101491786, LOC101510616, LOC101496891, LOC101492797, LOC101497232, LOC101491922, LOC101495281, LOC101492713, LOC101495606, LOC101492053, LOC101499250, LOC101495283, LOC101504417, qor
NADPH-dependent FMN reductase-like, and Oxidoreductase, N-terminal domain: LOC101489655, LOC101489981, LOC101509447, LOC101494103, LOC101508403, LOC101505728, LOC101497679, LOC101512362, LOC101503757, LOC101491786, LOC101496891, LOC101492797, LOC101491922, LOC101495281, LOC101492713, LOC101495606, LOC101492053, LOC101499250, LOC101495283, qor
NADPH-dependent FMN reductase-like, and Phylloquinone metabolic process: LOC101489655, LOC101489981, LOC101509447, LOC101494103, LOC101508403, LOC101505728, LOC101497679, LOC101512362, LOC101503757, LOC101496891, LOC101492797, LOC101492053, LOC101499250, LOC101495283, qor
NADPH-dependent FMN reductase-like, and UbiE/COQ5 methyltransferase: LOC101489981, LOC101494103, LOC101497679, LOC101512362, LOC101503757, LOC101496891, LOC101492797, LOC101492053, LOC101499250, qor
NADPH-dependent FMN reductase-like: LOC101494103, LOC101496891, LOC101492053, LOC101499250, qor
Mixed, incl. 2-alkenal reductase [NAD(P)+] activity, and Serine decarboxylase activity: LOC101502378, LOC101503014, LOC101511274, LOC101499159, LOC101499884, LOC101492655, LOC101497304, LOC101510616, LOC101497232, LOC101504417
Serine decarboxylase activity, and 2-alkenal reductase [NAD(P)+] activity: LOC101502378, LOC101511274, LOC101499159, LOC101499884, LOC101510616
Vicinal oxygen chelate (VOC) domain, and Late embryogenesis abundant protein: LOC101490521, LOC101508626, LOC101513842, LOC101511728, LOC101511186, LOC101506263, LOC101504478, LOC101492177, LOC101500266, LGUL_CICAR
Mixed, incl. Late embryogenesis abundant protein, and Glyoxalase I, conserved site: LOC101508626, LOC101513842, LOC101506263, LOC101492177, LGUL_CICAR
Complex I biogenesis, and Respiratory chain complex III: LOC101502050, LOC101501406, LOC101500366, LOC101506999, LOC101509457, LOC101513965, LOC101498801, LOC101498224, LOC101495745, LOC101515192, LOC101503701, LOC101495415, LOC101511521, LOC101508529, LOC101514558, LOC101514887, LOC101509183, LOC101496530, LOC101504056, LOC101508452, LOC101508456, LOC101496104, LOC101511992, LOC101507510, LOC101513804, LOC101498632, LOC101495471, LOC101491151, LOC101489856, LOC101491800, LOC101504736, LOC101494639, LOC101503792, LOC101494227, LOC101491723, LOC101502507, LOC101506253, LOC101494423, LOC101494426, LOC101513758, LOC101502099, LOC101490710, LOC101497854, LOC105851598, LOC101495639, LOC105852239, LOC101507128, LOC101497453, LOC113786610, LOC113787048, LOC101497654, LOC101509836, LOC113785375
Complex I biogenesis, and Respiratory chain complex III: LOC101502050, LOC101501406, LOC101500366, LOC101506999, LOC101513965, LOC101498801, LOC101498224, LOC101495745, LOC101515192, LOC101503701, LOC101495415, LOC101511521, LOC101508529, LOC101514558, LOC101514887, LOC101509183, LOC101496530, LOC101504056, LOC101508452, LOC101508456, LOC101496104, LOC101507510, LOC101513804, LOC101498632, LOC101495471, LOC101491151, LOC101489856, LOC101504736, LOC101494639, LOC101494227, LOC101491723, LOC101502507, LOC101506253, LOC101494423, LOC101494426, LOC101502099, LOC101490710, LOC101497854, LOC105851598, LOC101495639, LOC105852239, LOC101507128, LOC101497453, LOC113786610, LOC113787048, LOC101497654, LOC101509836, LOC113785375
Complex I biogenesis, and Respiratory chain complex III: LOC101502050, LOC101501406, LOC101506999, LOC101513965, LOC101498801, LOC101498224, LOC101495745, LOC101515192, LOC101503701, LOC101495415, LOC101511521, LOC101508529, LOC101514558, LOC101509183, LOC101496530, LOC101504056, LOC101508452, LOC101508456, LOC101496104, LOC101507510, LOC101513804, LOC101498632, LOC101495471, LOC101489856, LOC101504736, LOC101494639, LOC101494227, LOC101491723, LOC101506253, LOC101494423, LOC101494426, LOC101502099, LOC101490710, LOC101497854, LOC105851598, LOC101495639, LOC105852239, LOC101497453, LOC113786610, LOC113787048, LOC101497654, LOC101509836, LOC113785375
Complex I biogenesis, and Respiratory chain complex III: LOC101502050, LOC101501406, LOC101506999, LOC101513965, LOC101498801, LOC101498224, LOC101515192, LOC101495415, LOC101511521, LOC101508529, LOC101514558, LOC101496530, LOC101504056, LOC101508452, LOC101508456, LOC101496104, LOC101507510, LOC101513804, LOC101498632, LOC101495471, LOC101489856, LOC101504736, LOC101494639, LOC101494227, LOC101506253, LOC101494423, LOC101494426, LOC101502099, LOC101490710, LOC101497854, LOC105851598, LOC101495639, LOC101497453, LOC113786610, LOC113787048, LOC101497654, LOC101509836, LOC113785375
Complex I biogenesis, and Respiratory chain complex III: LOC101502050, LOC101501406, LOC101506999, LOC101513965, LOC101498801, LOC101498224, LOC101511521, LOC101508529, LOC101514558, LOC101496530, LOC101504056, LOC101508452, LOC101508456, LOC101496104, LOC101507510, LOC101513804, LOC101498632, LOC101495471, LOC101489856, LOC101504736, LOC101494639, LOC101494227, LOC101506253, LOC101494423, LOC101494426, LOC101502099, LOC101490710, LOC101495639, LOC101497453, LOC113786610, LOC113787048, LOC101509836, LOC113785375
Oxidoreduction-driven active transmembrane transporter activity, and Respiratory chain complex III: LOC101502050, LOC101501406, LOC101506999, LOC101513965, LOC101498801, LOC101498224, LOC101511521, LOC101508529, LOC101514558, LOC101496530, LOC101504056, LOC101508452, LOC101508456, LOC101507510, LOC101513804, LOC101498632, LOC101495471, LOC101489856, LOC101504736, LOC101494639, LOC101494227, LOC101506253, LOC101494423, LOC101502099, LOC101497453, LOC101509836, LOC113785375
NADH dehydrogenase (ubiquinone) activity, and Respiratory chain complex III: LOC101502050, LOC101506999, LOC101513965, LOC101498224, LOC101511521, LOC101508529, LOC101514558, LOC101496530, LOC101504056, LOC101508452, LOC101507510, LOC101513804, LOC101498632, LOC101495471, LOC101489856, LOC101504736, LOC101494639, LOC101494227, LOC101506253, LOC101494423, LOC101502099, LOC101509836
NADH dehydrogenase (ubiquinone) activity, and NADH ubiquinone oxidoreductase subunit NDUFA12: LOC101506999, LOC101513965, LOC101514558, LOC101496530, LOC101504056, LOC101508452, LOC101507510, LOC101498632, LOC101495471, LOC101489856, LOC101504736, LOC101494639, LOC101506253, LOC101494423, LOC101502099, LOC101509836
Mitochondrial electron transport, NADH to ubiquinone, and NADH ubiquinone oxidoreductase subunit NDUFA12: LOC101514558, LOC101508452, LOC101507510, LOC101495471, LOC101489856, LOC101494639, LOC101506253, LOC101494423
